Integrated stress response (ISR) signaling pathway - Pseudomonas paraeruginosa PA7
KEGG pathway pap04156
Organism: Pseudomonas paraeruginosa PA7 (Prokaryotes > Bacteria > other Gammaproteobacteria > Pseudomonas)
Derived from the reference map by orthology, which does not show that the pathway is active here.
Class: Cellular Processes > Cell growth and death

Genes:
htpG (PSPA7_3678): heat shock protein HtpG [K04079]
PSPA7_4309: putative heat shock protein (hsp90 family) [K04079]
PSPA7_4588: tRNA-Met [K14230]
PSPA7_5361: tRNA-Met [K14230]
PSPA7_5465: tRNA-Met [K14230]
dnaK (PSPA7_5481): chaperone protein DnaK [K04043]
groL (PSPA7_4956): chaperonin GroL [K04077; EC 5.6.1.7]
